Nocardia seriolae NS01
======================

Carbohydrate-active enzymes of this genome, by CAZy family (locus or protein name [GenBank protein]).
Taxonomy ID: 37332
Lineage: cellular organisms; Bacteria; Bacillati; Actinomycetota; Actinomycetes; Mycobacteriales; Nocardiaceae; Nocardia
Glycoside Hydrolases (GH) in 53 proteins; GlycosylTransferases (GT) in 65 proteins; Carbohydrate Esterases (CE) in 16 proteins; Auxiliary Activitys (AA) in 1 proteins; Carbohydrate-Binding Modules (CBM) in 9 proteins

GH1
  WGA77_19485 [WXK24895.1]
  WGA77_19480 [WXK24894.1]
  WGA77_07590 [WXK29559.1]
  WGA77_14995 [WXK30857.1]
  WGA77_27185 [WXK26259.1]
  WGA77_14770 [WXK30815.1]
GH3
  WGA77_37015 [WXK27959.1]
  WGA77_15125 [WXK30878.1]
GH5
  WGA77_00225 [WXK28243.1]
  WGA77_03965 [WXK31628.1]
GH6
  WGA77_23730 (fragment) [WXK25651.1]
  WGA77_23725 (fragment) [WXK25650.1]
GH10
  WGA77_08355 [WXK29695.1]
GH13
  WGA77_07050 [WXK29456.1]
  WGA77_30270 [WXK31988.1]
  WGA77_12935 (TreY) [WXK30498.1]
GH15
  WGA77_29250 [WXK31976.1]
  WGA77_35920 (OtsB) [WXK27767.1]
  WGA77_15330 [WXK30915.1]
GH16
  WGA77_08700 [WXK29756.1]
  WGA77_32515 [WXK27167.1]
GH20
  WGA77_34340 [WXK27478.1]
GH23
  WGA77_23230 [WXK25567.1]
GH25
  WGA77_38125 [WXK28161.1]
  WGA77_34270 [WXK27466.1]
  WGA77_00610 [WXK28313.1]
  WGA77_19840 [WXK24959.1]
GH38
  WGA77_17130 [WXK31244.1]
GH57
  WGA77_09760 [WXK29945.1]
GH63
  WGA77_38130 [WXK28162.1]
GH65
  WGA77_22625 (fragment) [WXK31869.1]
  WGA77_22345 [WXK25405.1]
  WGA77_22630 (OtsB) (fragment) [WXK25460.1]
GH76
  WGA77_36665 [WXK27896.1]
GH172
  WGA77_29605 [WXK26682.1]
GH176
  WGA77_04930 [WXK29065.1]
GH183
  WGA77_36980 [WXK32112.1]
  WGA77_36640 [WXK27892.1]
  WGA77_38230 [WXK28179.1]
GHnc
  WGA77_32695 [WXK27199.1]
  WGA77_33970 [WXK27417.1]
  WGA77_32390 [WXK27146.1]
  WGA77_03985 [WXK28891.1]
  WGA77_03775 [WXK28858.1]
  WGA77_33630 [WXK27359.1]
  WGA77_34485 [WXK27504.1]
  WGA77_19090 [WXK24825.1]
  WGA77_02410 [WXK28620.1]
  WGA77_31075 [WXK26935.1]
  WGA77_32385 [WXK27145.1]
  WGA77_12870 [WXK30485.1]
GT1
  WGA77_17905 [WXK31387.1]
  WGA77_26095 (fragment) [WXK26061.1]
  WGA77_30880 [WXK26902.1]
  WGA77_35490 [WXK27687.1]
  WGA77_13430 (fragment) [WXK30587.1]
  WGA77_26100 (fragment) [WXK26062.1]
  WGA77_26365 [WXK26109.1]
  WGA77_24800 (fragment) [WXK25835.1]
  WGA77_07485 [WXK29539.1]
GT2
  WGA77_17395 [WXK31292.1]
  WGA77_00970 [WXK28380.1]
  WGA77_08640 [WXK29745.1]
  WGA77_00980 [WXK32146.1]
  WGA77_08670 [WXK29751.1]
  WGA77_03790 (MftF) [WXK28861.1]
  WGA77_12885 [WXK30488.1]
  WGA77_14375 [WXK31765.1]
  WGA77_01010 [WXK28385.1]
  WGA77_00730 [WXK28335.1]
  WGA77_23710 (fragment) [WXK25647.1]
  WGA77_14430 [WXK30757.1]
  WGA77_31805 [WXK27049.1]
  WGA77_33670 [WXK27364.1]
  WGA77_03855 (fragment) [WXK31626.1]
  WGA77_23715 (fragment) [WXK25648.1]
  WGA77_12465 [WXK30417.1]
  WGA77_36385 [WXK27848.1]
GT2+GT2
  WGA77_08705 [WXK29757.1]
GT4
  WGA77_17350 [WXK31285.1]
  WGA77_09755 [WXK29944.1]
  WGA77_17910 [WXK31388.1]
  WGA77_02835 (MshA) [WXK28697.1]
  WGA77_23520 [WXK25615.1]
  WGA77_22330 [WXK25402.1]
  WGA77_37095 [WXK27975.1]
  WGA77_12380 [WXK30403.1]
  WGA77_08675 [WXK29752.1]
  WGA77_08625 [WXK29742.1]
  WGA77_35850 [WXK27753.1]
  WGA77_32430 (GlgA) [WXK32040.1]
  WGA77_20940 [WXK25151.1]
GT9
  WGA77_21400 [WXK25234.1]
GT20
  WGA77_35400 [WXK27669.1]
GT26
  WGA77_08690 [WXK29754.1]
GT28
  WGA77_09545 [WXK29906.1]
GT35
  WGA77_07060 (GlgP) [WXK29457.1]
GT39
  WGA77_34070 [WXK32065.1]
GT51
  WGA77_37985 [WXK28135.1]
  WGA77_01920 [WXK28538.1]
  WGA77_37955 [WXK28129.1]
GT53
  WGA77_00835 [WXK28354.1]
  WGA77_00830 [WXK28353.1]
  WGA77_12660 [WXK30453.1]
GT81
  WGA77_32505 [WXK27165.1]
GT85
  WGA77_00855 [WXK28358.1]
GT87
  WGA77_26465 [WXK26127.1]
  WGA77_35220 [WXK27637.1]
  WGA77_32680 [WXK27196.1]
  WGA77_32675 [WXK32044.1]
  WGA77_30115 [WXK26769.1]
GT89
  WGA77_00745 (ZomB) [WXK32144.1]
GT119
  WGA77_12540 (FtsW) [WXK30430.1]
  WGA77_29030 [WXK26581.1]
  WGA77_00145 [WXK28229.1]
GTnc
  WGA77_21110 [WXK25183.1]
CE1
  WGA77_37835 [WXK28110.1]
  WGA77_00785 [WXK28344.1]
  WGA77_00770 [WXK28342.1]
  WGA77_00760 [WXK28340.1]
  WGA77_00780 [WXK28343.1]
  WGA77_00750 [WXK28338.1]
  WGA77_00765 [WXK28341.1]
  WGA77_18255 [WXK31451.1]
  WGA77_00755 [WXK28339.1]
CE4
  WGA77_26820 (PuuE) [WXK31933.1]
  WGA77_24500 [WXK25784.1]
CE9
  WGA77_16325 [WXK31094.1]
  WGA77_07935 [WXK29623.1]
CE14
  WGA77_32650 (MshB) [WXK27191.1]
  WGA77_33240 (McA) [WXK32049.1]
  WGA77_20920 [WXK25147.1]
AA10+CBM12
  WGA77_36900 [WXK27940.1]
CBM13
  WGA77_17465 (fragment) [WXK31806.1]
  WGA77_17470 [WXK31303.1]
CBM42
  WGA77_20685 (fragment) [WXK25106.1]
CBM48+GH13
  WGA77_12940 (GlgX) [WXK30499.1]
  WGA77_07045 (GlgB) [WXK29455.1]
CBM50
  WGA77_34530 [WXK27513.1]
  WGA77_20525 [WXK25081.1]
CBM63
  WGA77_17285 [WXK31273.1]